Organism: Blastopirellula marina. Proteins placed by automatic annotation (unreviewed entries).

Member: preQ1 synthase (EC 1.7.1.13). Genes: queF (C5Y98_26075, A0A2S8F878), queF (C5Y83_09190, A0A2S8FW47), queF (C5Y96_03915, A0A2S8G441), queF (C5Y93_25965, A0A2S8GGI8)
  7-aminomethyl-7-carbaguanine + 2 NADP(+) = 7-cyano-7-carbaguanine + 2 NADPH + 3 H(+) [RHEA:13409]
Member: tRNA-guanosine(34) preQ1 transglycosylase (EC 2.4.2.29). Genes: tgt (C5Y96_22200, A0A2S8F262), tgt (C5Y83_12885, A0A2S8FS88), tgt (C5Y98_05305, A0A2S8G9R8), tgt (C5Y98_00255, A0A2S8GG06)
  7-aminomethyl-7-carbaguanine + guanosine(34) in tRNA = 7-aminomethyl-7-carbaguanosine(34) in tRNA + guanine [RHEA:24104]
Member: S-adenosylmethionine:tRNA ribosyltransferase-isomerase (EC 2.4.99.17). Genes: queA (C5Y96_24535, A0A2S8F039), queA (C5Y83_23160, A0A2S8FEF9), queA (C5Y98_07660, A0A2S8G126), queA (C5Y93_29190, A0A2S8GD72)
  7-aminomethyl-7-carbaguanosine(34) in tRNA + S-adenosyl-L-methionine = epoxyqueuosine(34) in tRNA + adenine + L-methionine + 2 H(+) [RHEA:32155]
Other members. Genes: queF (C5Y98_21320, A0A2S8FD57)

Pathway: tRNA-queuosine biosynthesis (trna modification) in Blastopirellula marina.
